Organism: Marchantia polymorpha
Source: MapMan bin assignment (PLAZA 5.0)

Genes assigned to this bin (2):
- Mapoly0002s0169
- Mapoly0070s0074

MapMan bin: Protein modification > phosphorylation > protein kinase (WEE)
Identifier: 18.4.19
Parent bin: Protein modification > phosphorylation
